One subsystem of EMBL GEMs Rhizobium alamii YR540, a genome-scale metabolic model of Rhizobium alamii YR540: 14 reactions and 22 genes.
The model file names no subsystems; reactions are grouped by the subsystem or pathway that their identifiers have in BiGG, VMH, KEGG or MetaCyc, so a group may be only a fragment of its pathway.

reaction | equation | compartment | EC | gene rule | PMID
Aspartate kinase | L-Aspartate + ATP <-> 4-Phospho-L-aspartate + ADP | cytosol | 2.7.2.4 | WP_007825494.1 | -
Aspartate-semialdehyde dehydrogenase | L-Aspartate 4-semialdehyde + NADP+ + Phosphate <-> 4-Phospho-L-aspartate + H+ + NADPH | cytosol | 1.2.1.11 | WP_007824760.1 | -
L-allo-threonine dehydrogenase | L-Allo-threonine + NADP+ <-> L-2-Amino-3-oxobutanoate + H+ + NADPH | cytosol | 1.1.1.381 | WP_037097819.1 or WP_037102984.1 or WP_037105681.1 | -
Homoserine dehydrogenase (NADPH) | L-Homoserine + NADP+ <-> L-Aspartate 4-semialdehyde + H+ + NADPH | cytosol | 1.1.1.3 | WP_037106285.1 | -
Dihydrodipicolinate synthase | L-Aspartate 4-semialdehyde + Pyruvate -> 2,3-Dihydrodipicolinate + H+ + 2 H2O | cytosol | - | WP_037095754.1 or WP_037097602.1 or WP_037106590.1 or WP_037107243.1 or WP_081928527.1 | -
Dihydrodipicolinate reductase (NADPH) | 2,3-Dihydrodipicolinate + H+ + NADPH -> NADP+ + 2,3,4,5-Tetrahydrodipicolinate | cytosol | 1.3.1.26 | WP_037100495.1 | -
Tetrahydrodipicolinate succinylase | H2O + Succinyl-CoA + 2,3,4,5-Tetrahydrodipicolinate -> CoA + N-Succinyl-2-L-amino-6-oxoheptanedioate | cytosol | 2.3.1.117 | WP_037100959.1 or WP_037108947.1 | -
Succinyldiaminopimelate transaminase | 2-Oxoglutarate + N-Succinyl-LL-2,6-diaminoheptanedioate <-> L-Glutamate + N-Succinyl-2-L-amino-6-oxoheptanedioate | cytosol | 2.6.1.17 | WP_007821267.1 | -
Homoserine kinase | ATP + L-Homoserine -> ADP + H+ + O-Phospho-L-homoserine | cytosol | 2.7.1.39 | WP_037105625.1 | -
Threonine synthase | H2O + O-Phospho-L-homoserine -> Phosphate + L-Threonine | cytosol | 4.2.3.1 | WP_037105598.1 | -
Succinyl-diaminopimelate desuccinylase | H2O + N-Succinyl-LL-2,6-diaminoheptanedioate -> LL-2,6-Diaminoheptanedioate + Succinate | cytosol | 3.5.1.18 | WP_037100957.1 | -
Diaminopimelate epimerase | LL-2,6-Diaminoheptanedioate <-> Meso-2,6-Diaminoheptanedioate | cytosol | 5.1.1.7 | WP_037101832.1 | -
Diaminopimelate decarboxylase | Meso-2,6-Diaminoheptanedioate + H+ -> CO2 + L-Lysine | cytosol | 4.1.1.20 | WP_037101594.1 or WP_037109713.1 | -
Lysine decarboxylase | H+ + L-Lysine -> 1,5-Diaminopentane + CO2 | cytosol | 4.1.1.18 | WP_037108740.1 | -

Genes: WP_007824760.1, WP_007825494.1, WP_037097819.1, WP_037102984.1, WP_037105681.1, WP_037101594.1, WP_037109713.1, WP_037101832.1, WP_037100495.1, WP_037095754.1, WP_037097602.1, WP_037106590.1, WP_037107243.1, WP_081928527.1, WP_037106285.1, WP_037105625.1, WP_037108740.1, WP_037100957.1, WP_007821267.1, WP_037100959.1, WP_037108947.1, WP_037105598.1

Subsystem: Threonine and Lysine Metabolism